Vitamins and Cofactor Biosynthesis in Geobacter pickeringii G13
Subsystem of EMBL GEMs Geobacter pickeringii G13, a genome-scale metabolic model of Geobacter pickeringii G13. It holds 13 reactions and 13 genes.
The model file names no subsystems; reactions are grouped by the subsystem or pathway that their identifiers have in BiGG, VMH, KEGG or MetaCyc, so a group may be only a fragment of its pathway.

reaction | equation | compartment | EC | gene rule | PMID
Acyl Carrier Protein Synthase | CoA + H2O → 2 H+ + Pantetheine 4'-phosphate + Adenosine 3',5'-bisphosphate | cytosol | 3.6.1.- | WP_039739463.1 | -
Futalosine synthase | Chorismate + H+ + IMP + Phosphoenolpyruvate → CO2 + 2 Phosphate + Pyruvate + Futalosine | cytosol | - | WP_039741205.1 | -
Futalosine hydrolase | H2O + Futalosine → Hypoxanthine + De-hypoxanthine futalosine | cytosol | 3.2.2.26 | WP_039744725.1 | -
Dehypoxanthinylfutalosine cyclase | 2 S-Adenosyl-L-methionine + 2 Flavodoxin reduced + De-hypoxanthine futalosine → 2 5'-Deoxyadenosine + 2 Flavodoxin semi oxidized + 2 L-Methionine + Cyclic de-hypoxanthine futalosine | cytosol | - | WP_039744743.1 or WP_039744744.1 | -
1,4-dihydroxy-6-naphthoate synthase | Cyclic de-hypoxanthine futalosine → 1,4-Dihydroxy-2-naphthoate + D-Glyceraldehyde | cytosol | - | WP_039744723.1 | -
Hydroxymethylpyrimidine kinase (CTP) | 4-Amino-5-hydroxymethyl-2-methylpyrimidine + CTP → 4-Amino-2-methyl-5-phosphomethylpyrimidine + CDP + H+ | cytosol | - | WP_039745779.1 | -
Hydroxymethylpyrimidine kinase (UTP) | 4-Amino-5-hydroxymethyl-2-methylpyrimidine + UTP → 4-Amino-2-methyl-5-phosphomethylpyrimidine + H+ + UDP | cytosol | - | WP_039745779.1 | -
Hydroxymethylpyrimidine kinase (GTP) | 4-Amino-5-hydroxymethyl-2-methylpyrimidine + GTP → 4-Amino-2-methyl-5-phosphomethylpyrimidine + GDP + H+ | cytosol | - | WP_039745779.1 | -
5,10-methylenetetrahydrofolate reductase (FADH2) | FADH2 + H+ + 5,10-Methylenetetrahydrofolate → 5-Methyltetrahydrofolate + FAD | cytosol | 1.7.99.5 | WP_039740323.1 or WP_039743492.1 | -
Phosphopantothenate-cysteine ligase | D-4'-Phosphopantothenate + CTP + L-Cysteine → N-((R)-4-Phosphopantothenoyl)-L-cysteine + CDP + H+ + Phosphate | cytosol | 6.3.2.5 | WP_039743191.1 | -
Oxygen Independent coproporphyrinogen-III oxidase | 2 S-Adenosyl-L-methionine + Coproporphyrinogen III + 2 NADPH + 2 Ferredoxin (oxidized form 4:2) → 2 CO2 + 2 5'-Deoxyadenosine + 2 H+ + 2 L-Methionine + 2 NADP+ + Protoporphyrinogen IX + 2 Ferredoxin (reduced form 4:2) | cytosol | - | WP_039744988.1 | -
2C-methyl-D-erythritol 2,4 cyclodiphosphate dehydratase | 2-C-methyl-D-erythritol 2,4-cyclodiphosphate + H+ + Ferredoxin (reduced form 4:2) → 1-hydroxy-2-methyl-2-(E)-butenyl 4-diphosphate + H2O + Ferredoxin (oxidized form 4:2) | cytosol | - | WP_039742326.1 | -
Protoporphyrinogen oxidase (anaerobic, FAD) | 3 FAD + Protoporphyrinogen IX → 3 FADH2 + Protoporphyrin | cytosol | - | WP_039745020.1 | -